AGORA2 Cutibacterium acnes ERR2221336: Aminosugar metabolism
Organism: Cutibacterium acnes ERR2221336
13 reactions and 14 genes.

1. Hexosaminidase (AHEXASE3), EC 3.2.1.52
   N,N-diacetylchitobiose + H2O ⇌ 2 N-acetyl-D-glucosamine  (cytosol)
   Genes: ERR2221336.contigs.RAST.CDS.541 or ERR2221336.contigs.RAST.CDS.702 or ERR2221336.contigs.RAST.CDS.311

2. UDP-N-Acetylglucosamine Diphosphorylase (UAGDP), EC 2.7.7.23
   N-Acetyl-D-glucosamine 1-phosphate + H+ + UTP → Diphosphate + UDP-N-acetyl-alpha-D-glucosamine(2-)  (cytosol)
   Genes: (ERR2221336.contigs.RAST.CDS.2073 or ERR2221336.contigs.RAST.CDS.888) and (ERR2221336.contigs.RAST.CDS.2073 or ERR2221336.contigs.RAST.CDS.888)

3. UDP-N-acetylglucosamine 2-epimerase (UAG2E), EC 5.1.3.14
   UDP-N-acetyl-alpha-D-glucosamine(2-) ⇌ UDP-N-acetyl-D-mannosamine  (cytosol)
   Genes: ERR2221336.contigs.RAST.CDS.1305

4. beta-1,4-N-acetylmannosaminyltransferase (UACMAMAT), EC 2.4.1.187
   UDP-N-acetyl-D-mannosamine + Undecaprenyl diphospho N-acetyl-glucosamine ⇌ N-Acetyl-beta-D-mannosaminyl-1,4-N-acetyl-D- glucosaminyldiphosphoundecaprenol + H+ + UDP  (cytosol)

5. UDP-N-acetyl-D-glucosamine 2-epimerase (Hydrolysis) (UAG2EMA), EC 3.2.1.183, 5.1.3.14, 5.1.3.7
   H2O + UDP-N-acetyl-alpha-D-glucosamine(2-) ⇌ N-acetyl-D-mannosamine + H+ + UDP  (cytosol)
   Genes: ERR2221336.contigs.RAST.CDS.1305

6. N-Acetyl-D-Mannosamine Kinase (AMANK), EC 2.7.1.60
   N-acetyl-D-mannosamine + ATP → N-acetyl-D-mannosamine 6-phosphate(2-) + ADP + H+  (cytosol)
   Genes: ERR2221336.contigs.RAST.CDS.1381

7. N-acetylmannosamine 6-phosphate epimerase (AMANAPEr), EC 5.1.3.9
   N-acetyl-D-mannosamine 6-phosphate(2-) ⇌ N-acetyl-D-glucosamine 6-phosphate(2-)  (cytosol)
   Genes: ERR2221336.contigs.RAST.CDS.145 or ERR2221336.contigs.RAST.CDS.1142

8. N-Acetylglucosamine-6-Phosphate Deacetylase (AGDC), EC 3.5.1.25
   N-acetyl-D-glucosamine 6-phosphate(2-) + H2O → Acetate + D-Glucosamine 6-phosphate  (cytosol)
   Genes: ERR2221336.contigs.RAST.CDS.940

9. Glucosamine-6-Phosphate Deaminase (G6PDA), EC 3.5.99.6
   D-Glucosamine 6-phosphate + H2O → D-Fructose 6-phosphate + Ammonium  (cytosol)
   Genes: ERR2221336.contigs.RAST.CDS.948

10. Glutamine-Fructose-6-Phosphate Transaminase (GF6PTA), EC 2.6.1.16
   D-Fructose 6-phosphate + L-glutamine → D-Glucosamine 6-phosphate + L-glutamate  (cytosol)
   Genes: ERR2221336.contigs.RAST.CDS.727

11. UDP-N-Acetylglucosamine 4-Epimerase (UAG4E), EC 5.1.3.7
   UDP-N-acetyl-alpha-D-glucosamine(2-) ⇌ UDP-N-acetyl-D-galactosamine(2-)  (cytosol)
   Genes: ERR2221336.contigs.RAST.CDS.1394

12. UDP-N-acetylglucosamine acyltransferase (UAGAAT), EC 2.3.1.129
   (R)-3-Hydroxytetradecanoyl-[acyl-carrier protein] + UDP-N-acetyl-alpha-D-glucosamine(2-) ⇌ acyl carrier protein + UDP-3-O-(3-hydroxytetradecanoyl)-N-acetylglucosamine  (cytosol)

13. UDP-N-acetylglucosamine 1-carboxyvinyltransferase (EC 2.5.1.7) (UAGCVT_r)
   Phosphoenolpyruvate + UDP-N-acetyl-alpha-D-glucosamine(2-) ⇌ phosphate + UDP-N-acetyl-3-O-(1-carboxyvinyl)-D-glucosamine  (cytosol)
   Genes: ERR2221336.contigs.RAST.CDS.1760

Genes: ERR2221336.contigs.RAST.CDS.940, ERR2221336.contigs.RAST.CDS.541, ERR2221336.contigs.RAST.CDS.702, ERR2221336.contigs.RAST.CDS.311, ERR2221336.contigs.RAST.CDS.145, ERR2221336.contigs.RAST.CDS.1142, ERR2221336.contigs.RAST.CDS.1381, ERR2221336.contigs.RAST.CDS.948, ERR2221336.contigs.RAST.CDS.727, ERR2221336.contigs.RAST.CDS.1305, ERR2221336.contigs.RAST.CDS.1394, ERR2221336.contigs.RAST.CDS.1760, ERR2221336.contigs.RAST.CDS.2073, ERR2221336.contigs.RAST.CDS.888